AGORA2 Bacillus subtilis subsp subtilis 516 BAMY 102 633920 16710904: Peptide metabolism
Organism: Bacillus subtilis subsp subtilis 516 BAMY 102 633920 16710904
18 reactions and 4 genes.

- L-alanyl-L-aspartate + H2O <-> L-alanine + L-aspartate in the cytosol. Hydrolysis of L-alanyl-L-aspartate (EC 3.4.11.23), encoded by (ADB62_RS08880 or ADB62_RS05295) or ADB62_RS07845 or ADB62_RS17610.
- L-alanyl-L-glutamine + H2O <-> L-alanine + L-glutamine in the cytosol. Hydrolysis of L-alanyl-L-glutamine (EC 3.4.11.23), encoded by (ADB62_RS05295 or ADB62_RS08880) or ADB62_RS07845 or ADB62_RS17610.
- L-alanyl-L-glutamate + H2O <-> L-alanine + L-glutamate in the cytosol. Hydrolysis of L-alanyl-L-glutamate (EC 3.4.11.23), encoded by (ADB62_RS08880 or ADB62_RS05295) or ADB62_RS07845 or ADB62_RS17610.
- L-alanylglycine + H2O <-> L-alanine + Glycine in the cytosol. Hydrolysis of L-alanylglycine (EC 3.4.11.23), encoded by (ADB62_RS05295 or ADB62_RS08880) or ADB62_RS07845 or ADB62_RS17610.
- L-alanyl-L-histidine + H2O <-> L-alanine + L-histidine in the cytosol. Hydrolysis of L-alanyl-L-histidine (EC 3.4.11.23), encoded by (ADB62_RS05295 or ADB62_RS08880) or ADB62_RS07845 or ADB62_RS17610.
- L-alanyl-L-leucine + H2O <-> L-alanine + L-leucine in the cytosol. Hydrolysis of L-alanyl-L-leucine (EC 3.4.11.23), encoded by (ADB62_RS05295 or ADB62_RS08880) or ADB62_RS07845 or ADB62_RS17610.
- L-alanyl-L-threonine + H2O <-> L-alanine + L-threonine in the cytosol. Hydrolysis of L-alanyl-L-threonine (EC 3.4.11.23), encoded by (ADB62_RS05295 or ADB62_RS08880) or ADB62_RS07845 or ADB62_RS17610.
- H2O + L-methionyl-L-alanine <-> L-alanine + L-methionine in the cytosol. Hydrolysis of L-methionyl-L-alanine (EC 3.4.11.23), encoded by (ADB62_RS08880 or ADB62_RS05295) or ADB62_RS07845 or ADB62_RS17610.
- Glycyl-L-methionine + H2O <-> Glycine + L-methionine in the cytosol. Hydrolysis of Glycyl-L-methionine (EC 3.4.11.23), encoded by (ADB62_RS05295 or ADB62_RS08880) or ADB62_RS07845 or ADB62_RS17610.
- Glycyl-L-asparagine + H2O <-> L-asparagine + Glycine in the cytosol. Hydrolysis of Glycyl-L-asparagine (EC 3.4.11.23), encoded by (ADB62_RS05295 or ADB62_RS08880) or ADB62_RS07845 or ADB62_RS17610.
- Glycyl-L-aspartate + H2O <-> L-aspartate + Glycine in the cytosol. Hydrolysis of Glycyl-L-aspartate (EC 3.4.11.23), encoded by (ADB62_RS05295 or ADB62_RS08880) or ADB62_RS07845 or ADB62_RS17610.
- Glycyl-L-glutamine + H2O <-> L-glutamine + Glycine in the cytosol. Hydrolysis of Glycyl-L-glutamine (EC 3.4.11.23), encoded by (ADB62_RS08880 or ADB62_RS05295) or ADB62_RS07845 or ADB62_RS17610.
- Glycyl-L-glutamate + H2O <-> L-glutamate + Glycine in the cytosol. Hydrolysis of Glycyl-L-glutamate (EC 3.4.11.23), encoded by (ADB62_RS05295 or ADB62_RS08880) or ADB62_RS07845 or ADB62_RS17610.
- Glycylleucine + H2O <-> Glycine + L-leucine in the cytosol. Hydrolysis of Glycylleucine (EC 3.4.11.2), encoded by (ADB62_RS08880 or ADB62_RS05295) or ADB62_RS07845 or ADB62_RS17610.
- Glycylphenylalanine + H2O <-> Glycine + L-phenylalanine in the cytosol. Hydrolysis of Glycylphenylalanine (EC 3.4.11.2), encoded by (ADB62_RS05295 or ADB62_RS08880) or ADB62_RS07845 or ADB62_RS17610.
- Glycylproline + H2O <-> Glycine + L-proline in the cytosol. Hydrolysis of Prolylglycine (EC 3.4.13.18), encoded by (ADB62_RS08880 or ADB62_RS05295) or ADB62_RS07845 or ADB62_RS17610.
- Glycyl-L-tyrosine + H2O <-> Glycine + L-tyrosine in the cytosol. Hydrolysis of Glycyl-L-tyrosine (EC 3.4.11.23), encoded by (ADB62_RS05295 or ADB62_RS08880) or ADB62_RS07845 or ADB62_RS17610.
- Gly-Cys + H2O -> L-cysteine + Glycine in the cytosol. Gly-Cys aminopeptidase, encoded by (ADB62_RS05295 or ADB62_RS08880) or ADB62_RS07845 or ADB62_RS17610.